Organism: Oryza brachyantha
Source: MapMan bin assignment (PLAZA 5.0)

Genes assigned to this bin (1):
- LOC102701121 (NADH--cytochrome b5 reductase 1)

MapMan bin: Lipid metabolism > fatty acid biosynthesis > fatty acid desaturation > electron supply > NADH:cytochrome-b5 reductase (CBR1)
Identifier: 5.1.7.1.1
Parent bin: Lipid metabolism > fatty acid biosynthesis > fatty acid desaturation > electron supply
